Fatty acid biosynthesis in Streptococcus constellatus subsp. pharyngis SK1060 = CCUG 46377

Class: Lipid metabolism. Proteins placed by automatic annotation (unreviewed entries).

Member: beta-ketoacyl-[acyl-carrier-protein] synthase III (EC 2.3.1.180); branched-chain beta-ketoacyl-[acyl-carrier-protein] synthase (EC 2.3.1.300). Genes: fabH (ANG5_1644, F9P406)
  malonyl-[ACP] + acetyl-CoA + H(+) = 3-oxobutanoyl-[ACP] + CO2 + CoA [RHEA:12080]
  2-methylpropanoyl-CoA + malonyl-[ACP] + H(+) = 4-methyl-3-oxopentanoyl-[ACP] + CO2 + CoA [RHEA:42268]
  3-methylbutanoyl-CoA + malonyl-[ACP] + H(+) = 5-methyl-3-oxohexanoyl-[ACP] + CO2 + CoA [RHEA:42272]
  (2S)-2-methylbutanoyl-CoA + malonyl-[ACP] + H(+) = (4S)-4-methyl-3-oxohexanoyl-[ACP] + CO2 + CoA [RHEA:42276]
Member: 3-oxoacyl-[acyl-carrier-protein] reductase (EC 1.1.1.100). Genes: ANG5_1648 (F9P410)
  a (3R)-hydroxyacyl-[ACP] + NADP(+) = a 3-oxoacyl-[ACP] + NADPH + H(+) [RHEA:17397]
Member: beta-ketoacyl-[acyl-carrier-protein] synthase I (EC 2.3.1.41); beta-ketoacyl-[acyl-carrier-protein] synthase II (EC 2.3.1.179). Genes: ANG5_1649 (F9P411)
  a fatty acyl-[ACP] + malonyl-[ACP] + H(+) = a 3-oxoacyl-[ACP] + holo-[ACP] + CO2 [RHEA:22836]
  (9Z)-hexadecenoyl-[ACP] + malonyl-[ACP] + H(+) = 3-oxo-(11Z)-octadecenoyl-[ACP] + holo-[ACP] + CO2 [RHEA:55040]
Other members. Genes: ANG5_1650 (F9P412), acpP (ANG5_1800, F9PA05), acpP (ANG5_1645, U2YDK6)
